Pathway: ABC transporters - Parageobacillus toebii NBRC 107807
KEGG pathway ptb02010
Organism: Parageobacillus toebii NBRC 107807 (Prokaryotes > Bacteria > Bacilli > Parageobacillus)
Genes are placed on KEGG's reference pathway by orthology. The organism may not use every step.
Class: Environmental Information Processing > Membrane transport

The ATP-binding cassette (ABC) transporters form one of the largest known protein families, and are widespread in bacteria, archaea, and eukaryotes. They couple ATP hydrolysis to active transport of a wide variety of substrates such as ions, sugars, lipids, sterols, peptides, proteins, and drugs. The structure of a prokaryotic ABC transporter usually consists of three components; typically two integral membrane proteins each having six transmembrane segments, two peripheral proteins that bind and hydrolyze ATP, and a periplasmic (or lipoprotein) substrate-binding protein. Many of the genes for the three components form operons as in fact observed in many bacterial and archaeal genomes. On the other hand, in a typical eukaryotic ABC transporter, the membrane spanning protein and the ATP-binding protein are fused, forming a multi-domain protein with the membrane-spanning domain (MSD) and the nucleotide-binding domain (NBD).

Interactions and regulation (reference wiring, genes placed by orthology):
Key: -> activation, -| inhibition, => induced expression, =| repressed expression, --- binding, -+- dissociation, ..> indirect effect, -/- lost interaction, ... state change.
Orthophosphate is linked to the complex of DER53_16730 [pstB] + pstA + pstC + pstS (relation type not given)
L-Glutamine is linked to DER53_04420 [glnH] (relation type not given)
L-Aspartate/L-Glutamate/L-Glutamine is linked to the complex of DER53_11915 [peb1A] + DER53_11905 [peb1B]/DER53_11910 [peb1B] + DER53_11920 [peb1C] (relation type not given)
Spermidine/Putrescine is linked to the complex of DER53_06315 [potA] + DER53_06320 [potB] + DER53_06325 [potC] + DER53_06330 [potD] (relation type not given)
Molybdate is linked to the complex of DER53_13010 [modC] + modB + modA (relation type not given)
L-Cystine is linked to the complex of DER53_07670 [tcyC] + DER53_07665 [tcyB] + DER53_07660 [tcyA] (relation type not given)
L-Arginine/L-Lysine/L-Histidine is linked to the complex of DER53_16285 [artP] + DER53_16280 [artQ] + DER53_16275 [artR] (relation type not given)
Maltose/Maltodextrin is linked to ugpC (relation type not given)
Galactose oligosaccharide/Cyclomaltodextrin/Maltodextrin is linked to ugpC (relation type not given)
L-Valine/L-Leucine/L-Isoleucine is linked to the complex of DER53_14615 [livF] + DER53_14620 [livG] + DER53_14625 [livM] + DER53_14630 [livH] + DER53_14635 [livK] (relation type not given)
Melibiose/Raffinose/Isomaltotriose is linked to the complex of ugpC + DER53_15200 [msmG] + DER53_15205 [msmF] + DER53_15210 [msmE] (relation type not given)
Mannitol/D-Sorbitol is linked to ugpC (relation type not given)
D-Methionine is linked to the complex of DER53_02415 [metN] + DER53_02410 [metI] + DER53_02405 [metQ] (relation type not given)
Sucrose/Maltose/alpha,alpha-Trehalose is linked to ugpC (relation type not given)
Oligopeptide is linked to the complex of DER53_08460 [oppF] + DER53_08455 [oppD] + DER53_08450 [oppC] + DER53_08445 [oppB] + DER53_08440 [oppA] (relation type not given)
Cellobiose is linked to ugpC (relation type not given)
alpha-1,5-L-Arabinobiose/alpha-1,5-L-Arabinotriose/alpha-1,5-L-Arabinotetraose is linked to ugpC (relation type not given)
Chitobiose is linked to ugpC (relation type not given)
D-Glucose/D-Mannose is linked to the complex of ugpC + DER53_03640 [gtsC] + DER53_03645 [gtsB] + DER53_03650 [gtsA] (relation type not given)
Adenosine/Inosine/Uridine is linked to the complex of DER53_08175 [bmpA]/DER53_10445 [bmpA] + DER53_10460 [nupC] + DER53_10450 [nupA] + DER53_10455 [nupB] (relation type not given)
Zinc cation is linked to the complex of DER53_16800 [znuC] + DER53_16795 [znuB] + DER53_01755 [znuA] (relation type not given)
Cobalt ion is linked to the complex of cbiQ + DER53_12330 [cbiM] + DER53_12345 [cbiO] + DER53_12335 [cbiN] (relation type not given)
Nickel is linked to the complex of cbiQ + DER53_12330 [cbiM] + DER53_12345 [cbiO] (relation type not given)
Biotin is linked to DER53_02155 [bioY]/DER53_02515 [bioY] (relation type not given)
Biotin is linked to the complex of DER53_05455 [ecfT]/DER53_07625 [ecfT] + DER53_05445 [ecfA1] + DER53_02155 [bioY]/DER53_02515 [bioY] + DER53_05450 [ecfA2] (relation type not given)
myo-Inositol is linked to the complex of DER53_15270 [inositol transport system ATP-binding protein] + DER53_15265 [inositol transport system permease protein] + DER53_15275 [inositol transport system substrate-binding protein] (relation type not given)

Genes:
DER53_14620: ABC transporter ATP-binding protein [K01995]
DER53_14615: ABC transporter ATP-binding protein [K01996]
DER53_14630: branched-chain amino acid ABC transporter permease [K01997]
DER53_14625: branched-chain amino acid ABC transporter permease [K01998]
DER53_14635: ABC transporter substrate-binding protein [K01999]
DER53_12345: ABC transporter ATP-binding protein [K02006]
DER53_12330: energy-coupling factor ABC transporter permease [K02007]
cbiQ (DER53_12340): cobalt ECF transporter T component CbiQ [K02008]
DER53_12335: energy-coupling factor ABC transporter substrate-binding protein [K02009]
DER53_13010: ATP-binding cassette domain-containing protein [K02017; EC 7.3.2.5]
modB (DER53_13005): molybdate ABC transporter permease subunit [K02018]
modA (DER53_12995): molybdate ABC transporter substrate-binding protein [K02020]
DER53_16730: phosphate ABC transporter ATP-binding protein [K02036; EC 7.3.2.1]
pstC (DER53_16760): phosphate ABC transporter permease subunit PstC [K02037]
pstA (DER53_16755): phosphate ABC transporter permease PstA [K02038]
pstS (DER53_16765): phosphate ABC transporter substrate-binding protein PstS family protein [K02040]
DER53_02415: methionine ABC transporter ATP-binding protein [K02071]
DER53_02410: ABC transporter permease [K02072]
DER53_02405: MetQ/NlpA family ABC transporter substrate-binding protein [K02073]
DER53_07660: amino acid ABC transporter substrate-binding protein [K02424]
DER53_02155: biotin transporter BioY [K03523]
DER53_02515: biotin transporter BioY [K03523]
DER53_08175: BMP family ABC transporter substrate-binding protein [K07335]
DER53_10445: BMP family ABC transporter substrate-binding protein [K07335]
DER53_03015: ABC transporter permease [K09811]
ftsE (DER53_03020): cell division ATP-binding protein FtsE [K09812]
DER53_01755: zinc ABC transporter substrate-binding protein [K09815]
DER53_16795: metal ABC transporter permease [K09816]
DER53_16800: ABC transporter ATP-binding protein [K09817; EC 7.2.2.20]
DER53_07665: amino acid ABC transporter permease [K10009]
DER53_07670: amino acid ABC transporter ATP-binding protein [K10010; EC 7.4.2.1]
DER53_04420: basic amino acid ABC transporter substrate-binding protein [K10036]
DER53_11915: glutamate ABC transporter substrate-binding protein [K10039]
DER53_11905: amino acid ABC transporter permease [K10040]
DER53_11910: amino acid ABC transporter permease [K10040]
DER53_11920: amino acid ABC transporter ATP-binding protein [K10041; EC 7.4.2.1]
ugpC (DER53_07685): sn-glycerol-3-phosphate ABC transporter ATP-binding protein UgpC [K10112; EC 7.5.2.-]
DER53_15210: extracellular solute-binding protein [K10117]
DER53_15205: sugar ABC transporter permease [K10118]
DER53_15200: carbohydrate ABC transporter permease [K10119]
DER53_08460: ATP-binding cassette domain-containing protein [K10823]
DER53_06330: ABC transporter substrate-binding protein [K11069]
DER53_06325: ABC transporter permease [K11070]
DER53_06320: ABC transporter permease [K11071]
DER53_06315: ABC transporter ATP-binding protein [K11072; EC 7.6.2.11]
DER53_08440: peptide ABC transporter substrate-binding protein [K15580]
DER53_08445: ABC transporter permease [K15581]
DER53_08450: ABC transporter permease [K15582]
DER53_08455: ABC transporter ATP-binding protein [K15583]
cydC (DER53_12670): thiol reductant ABC exporter subunit CydC [K16012]
cydD (DER53_12660): thiol reductant ABC exporter subunit CydD [K16013]
DER53_05455: energy-coupling factor transporter transmembrane protein EcfT [K16785]
DER53_07625: energy-coupling factor transporter transmembrane protein EcfT [K16785]
DER53_05445: energy-coupling factor ABC transporter ATP-binding protein [K16786; EC 7.-.-.-]
DER53_05450: energy-coupling factor ABC transporter ATP-binding protein [K16787; EC 7.-.-.-]
DER53_13535: ABC transporter ATP-binding protein [K16921]
DER53_16280: amino acid ABC transporter permease [K17077]
DER53_15275: sugar ABC transporter substrate-binding protein [K17213]
DER53_15265: ABC transporter permease [K17214]
DER53_15270: sugar ABC transporter ATP-binding protein [K17215]
DER53_03650: carbohydrate ABC transporter substrate-binding protein [K17315]
DER53_03645: sugar ABC transporter permease [K17316]
DER53_03640: carbohydrate ABC transporter permease [K17317]
DER53_06195: ABC transporter ATP-binding protein [K18104; EC 7.6.2.2]
DER53_13480: ABC transporter ATP-binding protein [K18887]
DER53_13475: ABC transporter ATP-binding protein [K18888]
DER53_10780: ATP-binding cassette domain-containing protein [K18889]
DER53_10785: ABC transporter ATP-binding protein [K18890]
DER53_16285: transporter substrate-binding domain-containing protein [K23059]
DER53_16275: amino acid ABC transporter ATP-binding protein [K23060; EC 7.4.2.1]
DER53_10455: ABC transporter permease [K23535]
DER53_10460: ABC transporter permease [K23536]
DER53_10450: ABC transporter ATP-binding protein [K23537]
